Organism: Danio rerio

Inferred computationally, by protein orthology, from the curated human pathway; names of forms and residue numbers follow that pathway's proteins.

Steps, following the curated links (steps without a link are placed after those that make their inputs):

Step 1. CYP17A1 17-hydroxylates PREG
Reaction: NADPH + H+ + O2 + PREG → NADP+ + 17aHPREG + H2O
Compartment: cytosol
Enzyme or catalyst: CYP17A1 [endoplasmic reticulum membrane], steroid 17-alpha-monooxygenase activity (EC 1.14.14.19, 1.14.14.32)
Where:
  PREG = pregnenolone
  17aHPREG = 17alpha-hydroxypregnenolone
References, PMID: 10406467
Followed by: step 2
Leads on, in another pathway, to: CYP17A1 cleaves 17aHPREG to DHA

Step 2. 17-hydroxypregnenolone + NAD+ => pregn-5-ene-3,20-dione-17-ol + NADH + H+
Reaction: 17aHPREG + NAD → NADH + H+ + pregn-5-ene-3,20-dione-17-ol
Compartment: cytosol
Enzyme or catalyst: 3-beta-HSD [endoplasmic reticulum membrane], 3-beta-hydroxy-Delta5-steroid dehydrogenase (NAD+) activity (EC 1.1.1.145)
Where:
  pregn-5-ene-3,20-dione-17-ol = 17alpha-hydroxypregn-5-ene-3,20-dione
  3-beta-HSD = any of HSD3B1 homodimer, HSD3B2 homodimer
  HSD3B1 homodimer = complex of 2 HSD3B1
  HSD3B2 homodimer = complex of 2 Homologues of HSD3B2
  Homologues of HSD3B2 = any of hsd3b1, HSD3B2
References, PMID: 2243100, 2770297, 12832414, 1944309
Followed by: step 3

Step 3. Pregn-5-ene-3,20-dione-17-ol isomerizes to 17-hydroxyprogesterone
Reaction: pregn-5-ene-3,20-dione-17-ol → 17aHPROG
Compartment: cytosol
Enzyme or catalyst: 3-beta-HSD [endoplasmic reticulum membrane], steroid Delta-isomerase activity (EC 5.3.3.1)
Where:
  17aHPROG = 17alpha-hydroxyprogesterone
References, PMID: 2243100
Followed by: step 4

Step 4. CYP21A2 oxidises 17HPROG
Reaction: 17aHPROG + NADPH + H+ + O2 → 11-deoxycortisol + NADP+ + H2O
Compartment: cytosol
Enzyme or catalyst: CYP21A2 [endoplasmic reticulum membrane], progesterone 21-hydroxylase activity
References, PMID: 3487786, 3038528
Follows, from another pathway: CYP17A1 17-hydroxylates P4 to 17aHPROG

Step 5. HSD11B2,HSD11B1 dimer oxidise CORT to COR
Reaction: NADP+ + CORT → COR + NADPH + H+
Compartment: cytosol
Enzyme or catalyst: HSD11B2, HSD11B1 dimer [endoplasmic reticulum membrane], 11-beta-hydroxysteroid dehydrogenase (NAD+) activity
Where:
  CORT = cortisol
  COR = cortisone
  HSD11B2, HSD11B1 dimer = any of HSD11B1 dimer, hsd11b2
  HSD11B1 dimer = complex of 2 Homologues of HSD11B1
  Homologues of HSD11B1 = any of hsd11b1lb, HSD11B1 (hsd11b1la)
References, PMID: 1885595, 2889032

Step 6. Corticosteroids bind to CBG in blood
Reaction: si:ch211-186e20.7(23-405) + Corticosteroids → CBG:Corticosteroids
Compartment: extracellular region
Enzyme or catalyst: si:ch211-186e20.7(23-405), molecular carrier activity
Where:
  Corticosteroids = any of DOC, ALDO, CORT, P4
  DOC = 11-deoxycorticosterone
  ALDO = aldosterone
  P4 = progesterone
  CBG:Corticosteroids = complex of si:ch211-186e20.7(23-405), Corticosteroids
References, PMID: 7195404, 3299377

Participating genes (8): cyp17a1, cyp21a2, hsd11b1la, hsd11b1lb, hsd11b2, hsd3b1, hsd3b2, si:ch211-186e20.7

Pathway: Glucocorticoid biosynthesis
Reactome R-DRE-194002; GO: glucocorticoid biosynthetic process (GO:0006704)

Part of: Metabolism of steroid hormones

References, PMID: 15583024